L-cysteine biosynthesis in Paracoccus aestuarii

Class: Amino-acid biosynthesis. Proteins placed by automatic annotation (unreviewed entries).

Sub-pathway: L-cysteine from L-serine
Step 1 of 2: serine O-acetyltransferase (EC 2.3.1.30). Genes: cysE (D3P06_09345, A0A418ZW49)
  L-serine + acetyl-CoA = O-acetyl-L-serine + CoA [RHEA:24560]
